Organism: Arabidopsis thaliana
Source: MapMan bin assignment (MapMan store resource 532)

Genes assigned to this bin (1):
- AT1G63660 (GMP synthase (glutamine-hydrolyzing), putative / glutamine amidotransferase)

MapMan bin: Nucleotide metabolism > purines > GMP biosynthesis > GMP synthetase (GMPS)
Identifier: 6.1.2.3
Parent bin: Nucleotide metabolism > purines > GMP biosynthesis
